L-histidine biosynthesis in Acidithiobacillus ferrooxidans ATCC 23270

Class: Amino-acid biosynthesis. Proteins placed by automatic annotation (unreviewed entries).

Sub-pathway: L-histidine from 5-phospho-alpha-D-ribose 1-diphosphate
Step 3 of 9: phosphoribosyl-AMP cyclohydrolase (EC 3.5.4.19); phosphoribosyl-ATP diphosphatase (EC 3.6.1.31). Genes: hisI (AFE_3047, B7JA20)
  1-(5-phospho-beta-D-ribosyl)-5'-AMP + H2O = 1-(5-phospho-beta-D-ribosyl)-5-[(5-phospho-beta-D-ribosylamino)methylideneamino]imidazole-4-carboxamide [RHEA:20049]
  1-(5-phospho-beta-D-ribosyl)-ATP + H2O = 1-(5-phospho-beta-D-ribosyl)-5'-AMP + diphosphate + H(+) [RHEA:22828]
Step 5 of 9: imidazole glycerol-phosphate synthase (EC 4.3.2.10); glutaminase (EC 3.5.1.2). Genes: hisH (AFE_3044, B7JA17)
  5-[(5-phospho-1-deoxy-D-ribulos-1-ylimino)methylamino]-1-(5-phospho-beta-D-ribosyl)imidazole-4-carboxamide + L-glutamine = D-erythro-1-(imidazol-4-yl)glycerol 3-phosphate + 5-amino-1-(5-phospho-beta-D-ribosyl)imidazole-4-carboxamide + L-glutamate + H(+) [RHEA:24793]
  L-glutamine + H2O = L-glutamate + NH4(+) [RHEA:15889]
Step 7 of 9: histidinol-phosphate transaminase (EC 2.6.1.9). Genes: hisC-2 (AFE_0898, B7J6V4), hisC-1 (AFE_3042, B7JA15)
  L-histidinol phosphate + 2-oxoglutarate = 3-(imidazol-4-yl)-2-oxopropyl phosphate + L-glutamate [RHEA:23744]
Step 9 of 9: histidinol dehydrogenase (EC 1.1.1.23). Genes: hisD (AFE_3041, B7JA14)
  L-histidinol + 2 NAD(+) + H2O = L-histidine + 2 NADH + 3 H(+) [RHEA:20641]

Not placed at a step:
Other members. Genes: hisZ (AFE_1888, B7JBZ0)
